S-adenosyl-L-methionine biosynthesis in Gordonia sihwensis NBRC 108236

Class: Amino-acid biosynthesis. Proteins placed by automatic annotation (unreviewed entries).

Sub-pathway: S-adenosyl-L-methionine from L-methionine
Step 1 of 1: methionine adenosyltransferase (EC 2.5.1.6). Genes: metK (GSI01S_03_00320, L7LHP5)
  L-methionine + ATP + H2O = S-adenosyl-L-methionine + phosphate + diphosphate [RHEA:21080]
